# Carbapenem biosynthesis - Dickeya dadantii 3937
KEGG pathway ddd00332
Organism: Dickeya dadantii 3937 (Prokaryotes > Bacteria > Enterobacteria > Dickeya)
The steps and any description are KEGG's general ones. This genome's genes are matched to them by orthology.
Class: Metabolism > Biosynthesis of other secondary metabolites

Reactions
* L-Glutamate => L-Glutamyl 5-phosphate. ATP + L-Glutamate <=> ADP + L-Glutamyl 5-phosphate (R00239, EC 2.7.2.11). Catalysed by glutamate 5-kinase: proB (Dda3937_00936).
* L-Glutamyl 5-phosphate => L-Glutamate 5-semialdehyde. L-Glutamate 5-semialdehyde + Orthophosphate + NADP+ <=> L-Glutamyl 5-phosphate + NADPH + H+ (R03313, EC 1.2.1.41). Catalysed by glutamate-5-semialdehyde dehydrogenase: proA (Dda3937_00937).
